MapMan bin: RNA biosynthesis > RNA polymerase II-dependent transcription > transcription co-activation > SAGA complex > HAT histone acetyltransferase module > component ADA2
Species: Solanum lycopersicum
Database: MapMan bin assignment (PLAZA 5.0)
Identifier: 15.3.4.3.1.2
Parent bin: RNA biosynthesis > RNA polymerase II-dependent transcription > transcription co-activation > SAGA complex > HAT histone acetyltransferase module

Genes assigned to this bin (2):
- LOC101258168 (transcriptional adapter ADA2)
- LOC101246532 (transcriptional adapter ADA2b)
